Protein homeostasis > ubiquitin-proteasome system > ubiquitin-fold protein conjugation > RUB/NEDD8 conjugation (neddylation) > RUB activating E1 heterodimer > large component ECR1
Spirodela polyrhiza, MapMan bin assignment (MapMan store resource 545)

Identifier: 19.2.2.3.2.1
Parent bin: Protein homeostasis > ubiquitin-proteasome system > ubiquitin-fold protein conjugation > RUB/NEDD8 conjugation (neddylation) > RUB activating E1 heterodimer

Genes assigned to this bin (1):
- spipo3g0049500
